Organism: Pseudomonas kribbensis. Proteins placed by automatic annotation (unreviewed entries).

Sub-pathway: malonyl-CoA from acetyl-CoA
Step 1 of 1: biotin carboxylase (EC 6.3.4.14). Genes: accC (DLD99_03440, A0A345RJU3)
  N(6)-biotinyl-L-lysyl-[protein] + hydrogencarbonate + ATP = N(6)-carboxybiotinyl-L-lysyl-[protein] + ADP + phosphate + H(+) [RHEA:13501]
Step 1 of 1: acetyl-CoA carboxytransferase (EC 2.1.3.15). Genes: accA (DLD99_06345, A0A345RLD7), accD (DLD99_10335, A0A345RNI7)
  N(6)-carboxybiotinyl-L-lysyl-[protein] + acetyl-CoA = N(6)-biotinyl-L-lysyl-[protein] + malonyl-CoA [RHEA:54728]

Pathway: malonyl-CoA biosynthesis (lipid metabolism) in Pseudomonas kribbensis.
